Organism: Spiribacter salilacus. Proteins placed by automatic annotation (unreviewed entries).

Sub-pathway: 5-aminolevulinate from L-glutamyl-tRNA(Glu)
Step 1 of 2: glutamyl-tRNA reductase (EC 1.2.1.70). Genes: hemA (GH984_07875, A0A6N7R110)
  (S)-4-amino-5-oxopentanoate + tRNA(Glu) + NADP(+) = L-glutamyl-tRNA(Glu) + NADPH + H(+) [RHEA:12344]
Step 2 of 2: glutamate-1-semialdehyde 2,1-aminomutase (EC 5.4.3.8). Genes: hemL (GH984_09505, A0A6N7R1M6)
  (S)-4-amino-5-oxopentanoate = 5-aminolevulinate [RHEA:14265]

Sub-pathway: coproporphyrinogen-III from 5-aminolevulinate
Step 1 of 4: porphobilinogen synthase (EC 4.2.1.24). Genes: hemB (GH984_05110, A0A6N7QQW4)
  2 5-aminolevulinate = porphobilinogen + 2 H2O + H(+) [RHEA:24064]
Step 2 of 4: hydroxymethylbilane synthase (EC 2.5.1.61). Genes: hemC (GH984_06600, A0A6N7QSJ1)
  4 porphobilinogen + H2O = hydroxymethylbilane + 4 NH4(+) [RHEA:13185]
Step 3 of 4: uroporphyrinogen-III synthase (EC 4.2.1.75). Genes: GH984_06595 (A0A6N7QQU5)
  hydroxymethylbilane = uroporphyrinogen III + H2O [RHEA:18965]
Step 4 of 4: uroporphyrinogen decarboxylase (EC 4.1.1.37). Genes: hemE (GH984_05100, A0A6N7QSF6)
  uroporphyrinogen III + 4 H(+) = coproporphyrinogen III + 4 CO2 [RHEA:19865]

Sub-pathway: protoporphyrinogen-IX from coproporphyrinogen-III (AdoMet route)
Step 1 of 1: coproporphyrinogen dehydrogenase (EC 1.3.98.3). Genes: hemN (GH984_09440, A0A6N7QR56)
  coproporphyrinogen III + 2 S-adenosyl-L-methionine = protoporphyrinogen IX + 2 5'-deoxyadenosine + 2 L-methionine + 2 CO2 [RHEA:15425]

Sub-pathway: protoporphyrinogen-IX from coproporphyrinogen-III (O2 route)
Step 1 of 1: coproporphyrinogen oxidase (EC 1.3.3.3). Genes: hemF (GH984_06540, A0A6N7QPN8)
  coproporphyrinogen III + O2 + 2 H(+) = protoporphyrinogen IX + 2 CO2 + 2 H2O [RHEA:18257]

Sub-pathway: protoporphyrin-IX from protoporphyrinogen-IX
Step 1 of 1. Genes: hemJ (GH984_09410, A0A6N7QQW9)
  protoporphyrinogen IX + 3 A = protoporphyrin IX + 3 AH2 [RHEA:62000]

Pathway: protoporphyrin-IX biosynthesis (porphyrin-containing compound metabolism) in Spiribacter salilacus.
